Biosynthesis of unsaturated fatty acids - Pseudomonas amygdali
KEGG pathway pamg01040
Organism: Pseudomonas amygdali (Prokaryotes > Bacteria > other Gammaproteobacteria > Pseudomonas)
Projected from a reference pathway through KEGG orthologs, so not all of it need apply to this organism.
Class: Metabolism > Lipid metabolism

Reactions
- Palmitoyl-CoA => Hexadecanoic acid. Palmitoyl-CoA + H2O <=> CoA + Hexadecanoic acid (R01274, EC 3.1.2.2, 3.1.2.20, 3.1.2.-). Catalysed by acyl-CoA thioesterase I: BKM19_012970; acyl-CoA thioesterase II: tesB (BKM19_025305); acyl-CoA thioesterase: BKM19_029180.
- Stearoyl-CoA => Oleoyl-CoA. Stearoyl-CoA + 2 Ferrocytochrome b5 + Oxygen + 2 H+ <=> Oleoyl-CoA + 2 Ferricytochrome b5 + 2 H2O (R02222, EC 1.14.19.1). Catalysed by stearoyl-CoA desaturase (Delta-9 desaturase): BKM19_001020.
- Palmitoyl-CoA => Palmitoleoyl-CoA. Palmitoyl-CoA + 2 Ferrocytochrome b5 + Oxygen + 2 H+ <=> Palmitoleoyl-CoA + 2 Ferricytochrome b5 + 2 H2O (R12173, EC 1.14.19.1). Catalysed by stearoyl-CoA desaturase (Delta-9 desaturase): BKM19_001020.
